Peptidoglycan biosynthesis - Humidisolicoccus flavus
KEGG pathway hfa00550
Organism: Humidisolicoccus flavus (Prokaryotes > Bacteria > Actinomycetota > Humidisolicoccus)
Derived from the reference map by orthology, which does not show that the pathway is active here.
Class: Metabolism > Glycan biosynthesis and metabolism

Reactions
  UDP-N-acetyl-alpha-D-glucosamine => UDP-N-acetyl-3-(1-carboxyvinyl)-D-glucosamine. Phosphoenolpyruvate + UDP-N-acetyl-alpha-D-glucosamine <=> UDP-N-acetyl-3-(1-carboxyvinyl)-D-glucosamine + Orthophosphate (R00660, EC 2.5.1.7). Catalysed by UDP-N-acetylglucosamine 1-carboxyvinyltransferase: murA (U2H20_00080).
  UDP-N-acetyl-3-(1-carboxyvinyl)-D-glucosamine => UDP-N-acetylmuramate. UDP-N-acetylmuramate + NAD+ <=> UDP-N-acetyl-3-(1-carboxyvinyl)-D-glucosamine + NADH + H+ (R03191, EC 1.3.1.98). Catalysed by UDP-N-acetylmuramate dehydrogenase: U2H20_10485.
  UDP-N-acetylmuramate => UDP-N-acetylmuramoyl-L-alanine. ATP + UDP-N-acetylmuramate + L-Alanine <=> ADP + Orthophosphate + UDP-N-acetylmuramoyl-L-alanine (R03193, EC 6.3.2.8). Catalysed by UDP-N-acetylmuramate--alanine ligase: murC (U2H20_03200).
  UDP-N-acetylmuramoyl-L-alanine => UDP-N-acetylmuramoyl-L-alanyl-D-glutamate. ATP + UDP-N-acetylmuramoyl-L-alanine + D-Glutamate <=> ADP + Orthophosphate + UDP-N-acetylmuramoyl-L-alanyl-D-glutamate (R02783, EC 6.3.2.9). Catalysed by UDP-N-acetylmuramoylalanine--D-glutamate ligase: murD (U2H20_03215).
  UDP-N-acetylmuramoyl-L-alanyl-gamma-D-glutamyl-L-lysine + D-Alanyl-D-alanine => UDPMurNAc(oyl-L-Ala-D-gamma-Glu-L-Lys-D-Ala-D-Ala). ATP + UDP-N-acetylmuramoyl-L-alanyl-gamma-D-glutamyl-L-lysine + D-Alanyl-D-alanine <=> ADP + Orthophosphate + UDPMurNAc(oyl-L-Ala-D-gamma-Glu-L-Lys-D-Ala-D-Ala) (R04573, EC 6.3.2.10). Catalysed by UDP-N-acetylmuramoyl-tripeptide--D-alanyl-D-alanine ligase: murF (U2H20_03225).
  UDPMurNAc(oyl-L-Ala-D-gamma-Glu-L-Lys-D-Ala-D-Ala) + di-trans,poly-cis-Undecaprenyl phosphate => MurAc(oyl-L-Ala-D-gamma-Glu-L-Lys-D-Ala-D-Ala)-diphospho-undecaprenol. UDPMurNAc(oyl-L-Ala-D-gamma-Glu-L-Lys-D-Ala-D-Ala) + di-trans,poly-cis-Undecaprenyl phosphate <=> UMP + MurAc(oyl-L-Ala-D-gamma-Glu-L-Lys-D-Ala-D-Ala)-diphospho-undecaprenol (R05629, EC 2.7.8.13). Catalysed by phospho-N-acetylmuramoyl-pentapeptide-transferase: mraY (U2H20_03220).
  MurAc(oyl-L-Ala-D-gamma-Glu-L-Lys-D-Ala-D-Ala)-diphospho-undecaprenol => Undecaprenyl-diphospho-N-acetylmuramoyl-(N-acetylglucosamine)-L-alanyl-gamma-D-glutamyl-L-lysyl-D-alanyl-D-alanine. MurAc(oyl-L-Ala-D-gamma-Glu-L-Lys-D-Ala-D-Ala)-diphospho-undecaprenol + UDP-N-acetyl-alpha-D-glucosamine <=> Undecaprenyl-diphospho-N-acetylmuramoyl-(N-acetylglucosamine)-L-alanyl-gamma-D-glutamyl-L-lysyl-D-alanyl-D-alanine + UDP (R05662, EC 2.4.1.227). Catalysed by UDP-N-acetylglucosamine--N-acetylmuramyl-(pentapeptide) pyrophosphoryl-undecaprenol N-acetylglucosamine transferase: U2H20_03205.
  UDP-N-acetylmuramoyl-L-alanyl-D-glutamate => UDP-N-acetylmuramoyl-L-alanyl-gamma-D-glutamyl-meso-2,6-diaminopimelate. ATP + UDP-N-acetylmuramoyl-L-alanyl-D-glutamate + meso-2,6-Diaminoheptanedioate <=> ADP + Orthophosphate + UDP-N-acetylmuramoyl-L-alanyl-gamma-D-glutamyl-meso-2,6-diaminopimelate (R02788, EC 6.3.2.13). Catalysed by UDP-N-acetylmuramoyl-L-alanyl-D-glutamate--2,6-diaminopimelate ligase: U2H20_03230.
  UDP-N-acetylmuramoyl-L-alanyl-gamma-D-glutamyl-meso-2,6-diaminopimelate + D-Alanyl-D-alanine => UDP-N-acetylmuramoyl-L-alanyl-D-glutamyl-6-carboxy-L-lysyl-D-alanyl-D-alanine. ATP + UDP-N-acetylmuramoyl-L-alanyl-gamma-D-glutamyl-meso-2,6-diaminopimelate + D-Alanyl-D-alanine <=> ADP + Orthophosphate + UDP-N-acetylmuramoyl-L-alanyl-D-glutamyl-6-carboxy-L-lysyl-D-alanyl-D-alanine (R04617, EC 6.3.2.10). Catalysed by UDP-N-acetylmuramoyl-tripeptide--D-alanyl-D-alanine ligase: murF.
  UDP-N-acetylmuramoyl-L-alanyl-D-glutamyl-6-carboxy-L-lysyl-D-alanyl-D-alanine + di-trans,poly-cis-Undecaprenyl phosphate => Undecaprenyl-diphospho-N-acetylmuramoyl-L-alanyl-D-glutamyl-meso-2,6-diaminopimeloyl-D-alanyl-D-alanine. UDP-N-acetylmuramoyl-L-alanyl-D-glutamyl-6-carboxy-L-lysyl-D-alanyl-D-alanine + di-trans,poly-cis-Undecaprenyl phosphate <=> UMP + Undecaprenyl-diphospho-N-acetylmuramoyl-L-alanyl-D-glutamyl-meso-2,6-diaminopimeloyl-D-alanyl-D-alanine (R05630, EC 2.7.8.13). Catalysed by phospho-N-acetylmuramoyl-pentapeptide-transferase: mraY.
  Undecaprenyl-diphospho-N-acetylmuramoyl-L-alanyl-D-glutamyl-meso-2,6-diaminopimeloyl-D-alanyl-D-alanine => Undecaprenyl-diphospho-N-acetylmuramoyl-(N-acetylglucosamine)-L-alanyl-D-glutamyl-meso-2,6-diaminopimeloyl-D-alanyl-D-alanine. Undecaprenyl-diphospho-N-acetylmuramoyl-L-alanyl-D-glutamyl-meso-2,6-diaminopimeloyl-D-alanyl-D-alanine + UDP-N-acetyl-alpha-D-glucosamine <=> Undecaprenyl-diphospho-N-acetylmuramoyl-(N-acetylglucosamine)-L-alanyl-D-glutamyl-meso-2,6-diaminopimeloyl-D-alanyl-D-alanine + UDP (R05032, EC 2.4.1.227). Catalysed by UDP-N-acetylglucosamine--N-acetylmuramyl-(pentapeptide) pyrophosphoryl-undecaprenol N-acetylglucosamine transferase: U2H20_03205.
  UDP-N-acetyl-3-(1-carboxyvinyl)-D-glucosamine => UDP-N-acetylmuramate. UDP-N-acetylmuramate + NADP+ <=> UDP-N-acetyl-3-(1-carboxyvinyl)-D-glucosamine + NADPH + H+ (R03192, EC 1.3.1.98). Catalysed by UDP-N-acetylmuramate dehydrogenase: U2H20_10485.
  D-Alanine <=> D-Alanyl-D-alanine. ATP + 2 D-Alanine <=> ADP + Orthophosphate + D-Alanyl-D-alanine (R01150, EC 6.3.2.4). Catalysed by D-alanine-D-alanine ligase: U2H20_00095, U2H20_06535.
  trans,trans-Farnesyl diphosphate => di-trans,poly-cis-Undecaprenyl diphosphate. trans,trans-Farnesyl diphosphate + 8 Isopentenyl diphosphate <=> di-trans,poly-cis-Undecaprenyl diphosphate + 8 Diphosphate (R06447, EC 2.5.1.31). Catalysed by undecaprenyl diphosphate synthase: U2H20_01910.
  di-trans,poly-cis-Undecaprenyl diphosphate => di-trans,poly-cis-Undecaprenyl phosphate. di-trans,poly-cis-Undecaprenyl diphosphate + H2O <=> di-trans,poly-cis-Undecaprenyl phosphate + Orthophosphate (R05627, EC 3.6.1.27). Catalysed by undecaprenyl-diphosphatase: U2H20_02935.

Other genes on the map
  U2H20_03210: putative peptidoglycan glycosyltransferase FtsW [K03588; EC 2.4.99.28]
  U2H20_08390: FtsW/RodA/SpoVE family cell cycle protein [K03588; EC 2.4.99.28]
  U2H20_03235: penicillin-binding protein 2 [K03587; EC 3.4.16.4]
  U2H20_08385: penicillin-binding transpeptidase domain-containing protein [K05364]
  U2H20_02900: serine hydrolase [K07258; EC 3.4.16.4]
  U2H20_09330: M15 family metallopeptidase [K07260; EC 3.4.17.14]
